Vibrio_splendidus_S52_bc47__testmultiplegenomes_RAST_fbamodel_SEED_model (TheMEMOLab/SalmonMicrobialGenomeAtlas_SMGA): Glycerolipid metabolism
Organism: Vibrio splendidus
3 reactions and 8 genes.
The model file names no subsystems; reactions are grouped by the subsystem or pathway that their identifiers have in BiGG, VMH, KEGG or MetaCyc, so a group may be only a fragment of its pathway.

1. ATP:glycerol 3-phosphotransferase (rxn00615_c0), EC 2.7.1.30
   ATP + Glycerol => ADP + H+ + Glycerol-3-phosphate  (cytosol_0)
   Genes: Vibrio_splendidus_S52_bc47__testmultiplegenomes.RAST.CDS.4449

2. Glycerol:NAD+ oxidoreductase (rxn00763_c0), EC 1.1.1.-, 1.1.1.1, 1.1.1.21
   NAD + Glycerol <=> NADH + H+ + D-Glyceraldehyde  (cytosol_0)
   Genes: Vibrio_splendidus_S52_bc47__testmultiplegenomes.RAST.CDS.3175 or Vibrio_splendidus_S52_bc47__testmultiplegenomes.RAST.CDS.4398 or Vibrio_splendidus_S52_bc47__testmultiplegenomes.RAST.CDS.1997

3. D-Glyceraldehyde:NAD+ oxidoreductase (rxn01286_c0), EC 1.2.1.3
   H2O + NAD + D-Glyceraldehyde => NADH + 2 H+ + Glycerate  (cytosol_0)
   Genes: Vibrio_splendidus_S52_bc47__testmultiplegenomes.RAST.CDS.2336 or Vibrio_splendidus_S52_bc47__testmultiplegenomes.RAST.CDS.4056 or Vibrio_splendidus_S52_bc47__testmultiplegenomes.RAST.CDS.4025 or Vibrio_splendidus_S52_bc47__testmultiplegenomes.RAST.CDS.4365

Genes: Vibrio_splendidus_S52_bc47__testmultiplegenomes.RAST.CDS.4449, Vibrio_splendidus_S52_bc47__testmultiplegenomes.RAST.CDS.3175, Vibrio_splendidus_S52_bc47__testmultiplegenomes.RAST.CDS.4398, Vibrio_splendidus_S52_bc47__testmultiplegenomes.RAST.CDS.1997, Vibrio_splendidus_S52_bc47__testmultiplegenomes.RAST.CDS.2336, Vibrio_splendidus_S52_bc47__testmultiplegenomes.RAST.CDS.4056, Vibrio_splendidus_S52_bc47__testmultiplegenomes.RAST.CDS.4025, Vibrio_splendidus_S52_bc47__testmultiplegenomes.RAST.CDS.4365